Alpha-ribazole biosynthesis in Tepidibacter thalassicus DSM 15285

Class: Nucleoside biosynthesis. Proteins placed by automatic annotation (unreviewed entries).

Sub-pathway: alpha-ribazole from 5,6-dimethylbenzimidazole
Step 1 of 2: nicotinate-nucleotide--dimethylbenzimidazole phosphoribosyltransferase (EC 2.4.2.21). Genes: cobT (SAMN02744040_01800, A0A1M5SKU3)
  5,6-dimethylbenzimidazole + nicotinate beta-D-ribonucleotide = alpha-ribazole 5'-phosphate + nicotinate + H(+) [RHEA:11196]
